A KEGG organism pathway
Organism: Polyergus mexicanus (Eukaryotes > Animals > Insects > Hymenoptera)
Genes are placed on KEGG's reference pathway by orthology. The organism may not use every step.

Genes
138938965: phospholipid-transporting ATPase ABCA3-like [K05643]
138945116: phospholipid-transporting ATPase ABCA3 isoform X1 [K05643]
Ldd (138932639): (RefSeq) uncharacterized protein Ldd isoform X1 [K05647]
138934992: cholesterol transporter ABCA5 isoform X1 [K05648]
138941167: mitochondrial potassium channel ATP-binding subunit [K05655]
138939761: ATP-binding cassette sub-family B member 10, mitochondrial isoform X1 [K05657]
Mdr49 (138932640): (RefSeq) multidrug resistance protein homolog 49 isoform X1 [K05658; EC 7.6.2.2]
Hmt-1 (138941249): (RefSeq) ATP-binding cassette sub-family B member 6 [K05661]
Abcb7 (138944577): (RefSeq) iron-sulfur clusters transporter ABCB7, mitochondrial [K05662]
Mrp (138937336): (RefSeq) multidrug resistance-associated protein 1 isoform X1 [K05665; EC 7.6.2.3]
138931852: ATP-binding cassette sub-family C member 4 [K05673]
138931853: ATP-binding cassette sub-family C member 4-like isoform X1 [K05673]
138931854: ATP-binding cassette sub-family C member 4 [K05673]
138931862: probable multidrug resistance-associated protein lethal(2)03659 isoform X1 [K05673]
138931893: ATP-binding cassette sub-family C member 4 [K05673]
138941005: ATP-binding cassette sub-family C member 5-like isoform X1 [K05668]
138937729: ATP-binding cassette sub-family C member 10 [K05674]
Sur (138941836): (RefSeq) ATP-binding cassette sub-family C member Sur isoform X1 [K05033]
Abcd (138944052): (RefSeq) ATP-binding cassette sub-family D member 1 [K05676; EC 7.6.2.4]
Pmp70 (138936606): (RefSeq) ATP-binding cassette sub-family D member 3 [K05677; EC 7.6.2.4]
138932148: ATP-binding cassette sub-family G member 1 isoform X1 [K05679]
Atet (138932303): (RefSeq) ATP-binding cassette sub-family G member 4 [K05679]
138932595: ATP-binding cassette sub-family G member 4 [K05679]
138932679: ATP-binding cassette sub-family G member 4 [K05679]
138932894: ATP-binding cassette sub-family G member 4 isoform X1 [K05679]
138933906: ATP-binding cassette sub-family G member 1-like isoform X1 [K05679]
138932918: ATP-binding cassette sub-family G member 1 [K05680]
138932920: ATP-binding cassette sub-family G member 4 [K05680]
E23 (138943140): (RefSeq) uncharacterized protein E23 [K05681]
138938733: ATP-binding cassette sub-family G member 5 [K05683]
138938661: ATP-binding cassette sub-family G member 5 isoform X1 [K05684]

This pathway is ABC transporters - Polyergus mexicanus.
KEGG pathway pmec02010
Class: Environmental Information Processing > Membrane transport
